One subsystem of AGORA2 Bacteroides caccae ERR1022396, a genome-scale metabolic model of Bacteroides caccae ERR1022396, version 2.01: 23 reactions and 20 genes.

reaction | equation | compartment | EC | gene rule | PMID
4-amino-4-deoxychorismate synthase | chorismate + L-glutamine -> 4-amino-4-deoxychorismate + L-glutamate | cytosol | 2.6.1.85 | ERR1022396.contigs.RAST.CDS.1903 or ERR1022396.contigs.RAST.CDS.1903 or ERR1022396.contigs.RAST.CDS.3675 | -
4-aminobenzoate synthase | 4-amino-4-deoxychorismate -> 4-Aminobenzoate + proton + Pyruvate | cytosol | 4.1.3.38 | ERR1022396.contigs.RAST.CDS.3674 | -
dihydropteroate synthase | 2-Amino-4-hydroxy-6-hydroxymethyl-7,8-dihydropteridine + 4-Aminobenzoate -> Dihydropteroate + Water | cytosol | 2.5.1.15 | ERR1022396.contigs.RAST.CDS.3347 | -
dihydrofolate synthase | ATP + Dihydropteroate + L-glutamate -> ADP + 7,8-Dihydrofolate + proton + hydrogenphosphate | cytosol | 6.3.2.12 | ERR1022396.contigs.RAST.CDS.531 and ERR1022396.contigs.RAST.CDS.531 | -
dihydrofolate reductase | 7,8-Dihydrofolate + Nicotinamide adenine dinucleotide phosphate <-> Folate + Nicotinamide adenine dinucleotide phosphate - reduced | cytosol | 1.5.1.3 | ERR1022396.contigs.RAST.CDS.4347 or ERR1022396.contigs.RAST.CDS.2053 | -
Dihydrofolate Reductase | 7,8-Dihydrofolate + proton + Nicotinamide adenine dinucleotide phosphate - reduced <-> Nicotinamide adenine dinucleotide phosphate + 5,6,7,8-Tetrahydrofolate | cytosol | 1.5.1.3 | ERR1022396.contigs.RAST.CDS.2053 or ERR1022396.contigs.RAST.CDS.4347 | -
TetrahydrofolateL-glutamate gamma-ligase (ADP-forming) | ATP + L-glutamate + 5,6,7,8-Tetrahydrofolate -> ADP + proton + hydrogenphosphate + Tetrahydrofolyl-[Glu](2) | cytosol | 6.3.2.17 | ERR1022396.contigs.RAST.CDS.531 and ERR1022396.contigs.RAST.CDS.531 | -
Formate-Tetrahydrofolate Ligase | ATP + Formate + 5,6,7,8-Tetrahydrofolate -> 10-Formyltetrahydrofolate + ADP + hydrogenphosphate | cytosol | 6.3.2.17 | ERR1022396.contigs.RAST.CDS.3785 | -
Folylpolyglutamate Synthetase (10Fthf) | 10-Formyltetrahydrofolate + ATP + 4 L-glutamate -> 10-formyltetrahydrofolate-[Glu](5) + ADP + 3 Water + proton + hydrogenphosphate | cytosol | 6.3.2.17 | ERR1022396.contigs.RAST.CDS.531 and ERR1022396.contigs.RAST.CDS.531 | -
formyltetrahydrofolate deformylase | 10-Formyltetrahydrofolate + Water -> Formate + proton + 5,6,7,8-Tetrahydrofolate | cytosol | 3.5.1.10 | ERR1022396.contigs.RAST.CDS.1284 | -
Methenyltetrahydrofolate Cyclohydrolase | Water + 5,10-Methenyltetrahydrofolate <-> 10-Formyltetrahydrofolate + proton | cytosol | 3.5.4.9 | ERR1022396.contigs.RAST.CDS.3785 or (ERR1022396.contigs.RAST.CDS.2692 and ERR1022396.contigs.RAST.CDS.2692) | -
dihydropteroate synthase | 2-Amino-4-hydroxy-6-hydroxymethyl-7,8-dihydropteridine diphosphate + 4-Aminobenzoate -> Dihydropteroate + Diphosphate | cytosol | 2.5.1.15 | ERR1022396.contigs.RAST.CDS.3347 | -
alkaline phosphatase (Dihydroneopterin) | 7,8-dihydroneopterin 3-triphosphate(4-) + 3 Water -> Dihydroneopterin + 2 proton + 3 hydrogenphosphate | cytosol | 3.1.3.1 | ERR1022396.contigs.RAST.CDS.2331 or ERR1022396.contigs.RAST.CDS.2436 or ERR1022396.contigs.RAST.CDS.3378 | -
dihydroneopterin aldolase | Dihydroneopterin -> 2-Amino-4-hydroxy-6-hydroxymethyl-7,8-dihydropteridine + glycolaldehyde | cytosol | 4.1.2.25 | ERR1022396.contigs.RAST.CDS.2241 | -
2-amino-4-hydroxy-6-hydroxymethyldihydropteridine diphosphokinase | 2-Amino-4-hydroxy-6-hydroxymethyl-7,8-dihydropteridine + ATP -> 2-Amino-4-hydroxy-6-hydroxymethyl-7,8-dihydropteridine diphosphate + AMP + proton | cytosol | 2.7.6.3 | ERR1022396.contigs.RAST.CDS.3008 or ERR1022396.contigs.RAST.CDS.3686 | -
Meso-diaminopimelate D-dehydrogenase | meso-2,6-Diaminoheptanedioate + Water + Nicotinamide adenine dinucleotide phosphate <-> proton + L-2-Amino-6-oxopimelate + Nicotinamide adenine dinucleotide phosphate - reduced + Ammonium | cytosol | 1.4.1.16 | ERR1022396.contigs.RAST.CDS.1804 | -
5-Formethyltetrahydrofolate Cyclo-Ligase | 5-formyltetrahydrofolate(2-) + ATP -> ADP + 5,10-Methenyltetrahydrofolate + hydrogenphosphate | cytosol | 6.3.3.2 | ERR1022396.contigs.RAST.CDS.2540 | -
Methylenetetrahydrofolate Dehydrogenase (NADP) | 5,10-Methylenetetrahydrofolate + Nicotinamide adenine dinucleotide phosphate <-> 5,10-Methenyltetrahydrofolate + Nicotinamide adenine dinucleotide phosphate - reduced | cytosol | 1.5.1.5 | ERR1022396.contigs.RAST.CDS.2692 and ERR1022396.contigs.RAST.CDS.2692 | -
methylenetetrahydrofolate reductase NADPH2 | 5-Methyltetrahydrofolate + Nicotinamide adenine dinucleotide phosphate <-> 2 proton + 5,10-Methylenetetrahydrofolate + Nicotinamide adenine dinucleotide phosphate - reduced | cytosol | 1.5.1.20 | ERR1022396.contigs.RAST.CDS.3452 | -
GTP 7, 8-8, 9-Dihydrolase | GTP + Water -> Formamidopyrimidine nucleoside triphosphate | cytosol | 3.5.4.16 | ERR1022396.contigs.RAST.CDS.4016 | -
Formamidopyrimidine Nucleoside Triphosphate 7, 8-8, 9-Dihydrolase | Formamidopyrimidine nucleoside triphosphate + Water -> 2,5-Diaminopyrimidine nucleoside triphosphate + Formate + proton | cytosol | 3.5.4.16 | ERR1022396.contigs.RAST.CDS.4016 | -
GTP 7, 8-8, 9-Dihydrolase | 2,5-Diaminopyrimidine nucleoside triphosphate -> 2,5-Diamino-6-(5-triphosphoryl-3,4-trihydroxy-2-oxopentyl)- amino-4-oxopyrimidine | cytosol | 3.5.4.16 | ERR1022396.contigs.RAST.CDS.4016 | -
2-Amino-4-Hydroxy-6- (Erythro-1, 2, 3-Trihydroxypropyl) Dihydropteridine Triphosphate 7, 8-8, 9-Dihydrolase | 7,8-dihydroneopterin 3-triphosphate(4-) + Water -> 2,5-Diamino-6-(5-triphosphoryl-3,4-trihydroxy-2-oxopentyl)- amino-4-oxopyrimidine | cytosol | 3.5.4.16 | ERR1022396.contigs.RAST.CDS.4016 | -

Subsystem: Folate metabolism